# Chromatin organisation > histone chaperone activities > histone chaperone (ASF1)

Organism: Chara braunii
Source: MapMan bin assignment (PLAZA 5.0)

Genes assigned to this bin (2):
- CBR_g19658
- CBR_g42078

Identifier: 12.2.4
Parent bin: Chromatin organisation > histone chaperone activities
